L-leucine biosynthesis in Fusarium pseudograminearum CS3096

Class: Amino-acid biosynthesis. Proteins placed by automatic annotation (unreviewed entries).

Sub-pathway: L-leucine from 3-methyl-2-oxobutanoate
Step 2 of 4: 3-isopropylmalate dehydratase (EC 4.2.1.33). Genes: FPSE_05867 (K3UNR1)
  (2R,3S)-3-isopropylmalate = (2S)-2-isopropylmalate [RHEA:32287]
Step 3 of 4: 3-isopropylmalate dehydrogenase (EC 1.1.1.85). Genes: FPSE_05698 (K3VKX1), FPSE_01571 (K3W2R5)
  (2R,3S)-3-isopropylmalate + NAD(+) = 4-methyl-2-oxopentanoate + CO2 + NADH [RHEA:32271]
